Protein modification > targeting peptide maturation > endomembrane system > SPC endoplasmic signal peptidase complex > component SPCs2
Sequoiadendron giganteum, MapMan bin assignment (PLAZA 5.0)

Identifier: 18.11.1.1.3
Parent bin: Protein modification > targeting peptide maturation > endomembrane system > SPC endoplasmic signal peptidase complex

Genes assigned to this bin (1):
- SEGI_14870
